Nuclear Envelope Breakdown

Organism: Caenorhabditis elegans
Source: Reactome R-CEL-2980766; GO: mitotic nuclear membrane disassembly (GO:0007077)

Inferred computationally, by protein orthology, from the curated human pathway; names of forms and residue numbers follow that pathway's proteins.

PMID: 19234477

Parent pathway: Mitotic Prophase
Child pathways:
- Nuclear Pore Complex (NPC) Disassembly
- Activation of NIMA Kinases NEK9, NEK6, NEK7
- Depolymerization of the Nuclear Lamina

Members (sub-pathways included) (45): A0A168H365, B0198.3, cdk-1, cnep-1, cyb-1, cyb-2.1, cyb-2.2, ifa-1, ifa-3, ifa-4, ifb-1, ifb-2, ifc-1, ifc-2, ifd-1, ifd-2, ifp-1, lmn-1, lpin-1, mua-6, nekl-3, nepr-1, npp-1, npp-10, npp-11, npp-12, npp-13, npp-14, npp-15, npp-16, npp-18, npp-19, npp-2, npp-20, npp-21, npp-22, npp-23, npp-3, npp-5, npp-6, npp-7, npp-8, pkc-2, plk-2, rae-1